One subsystem of EMBL GEMs Bifidobacterium saguini DSM 23967, a genome-scale metabolic model of Bifidobacterium saguini DSM 23967: 19 reactions and 20 genes.
The model file names no subsystems; reactions are grouped by the subsystem or pathway that their identifiers have in BiGG, VMH, KEGG or MetaCyc, so a group may be only a fragment of its pathway.

- Ethanol + NADP+ <-> Acetaldehyde + H+ + NADPH in the cytosol. Alcohol dehydrogenase (ethanol, NADP) (EC 1.1.1.1, 1.1.1.184, 1.1.1.2), encoded by WP_033889610.1.
- D-Glycerate 2-phosphate <-> H2O + Phosphoenolpyruvate in the cytosol. Enolase (EC 4.2.1.11), encoded by WP_033890350.1.
- ADP + H+ + Phosphoenolpyruvate -> ATP + Pyruvate in the cytosol. Pyruvate kinase (EC 2.7.1.40), encoded by WP_033890379.1.
- L-Lactate + NAD+ <-> H+ + NADH + Pyruvate in the cytosol. L-lactate dehydrogenase (EC 1.1.1.27), encoded by WP_033890023.1 or WP_033890867.1.
- D-Fructose 1,6-bisphosphate <-> Dihydroxyacetone phosphate + Glyceraldehyde 3-phosphate in the cytosol. Fructose-bisphosphate aldolase (EC 4.1.2.13), encoded by WP_033891414.1.
- Dihydroxyacetone phosphate <-> Glyceraldehyde 3-phosphate in the cytosol. Triose-phosphate isomerase (EC 5.3.1.1), encoded by WP_033890869.1.
- Glyceraldehyde 3-phosphate + NAD+ + Phosphate <-> 3-Phospho-D-glyceroyl phosphate + H+ + NADH in the cytosol. Glyceraldehyde-3-phosphate dehydrogenase (EC 1.2.1.59), encoded by WP_033890062.1.
- 3-Phospho-D-glycerate + ATP <-> 3-Phospho-D-glyceroyl phosphate + ADP in the cytosol. Phosphoglycerate kinase (EC 2.7.2.3), no gene assigned.
- D-Fructose 1,6-bisphosphate + H2O -> D-Fructose 6-phosphate + Phosphate in the cytosol. Fructose-bisphosphatase (EC 3.1.3.11), no gene assigned.
- D-Glucose 6-phosphate <-> D-Fructose 6-phosphate in the cytosol. Glucose-6-phosphate isomerase (EC 5.3.1.9), encoded by WP_033891535.1.
- D-Glycerate 2-phosphate <-> 3-Phospho-D-glycerate in the cytosol. Phosphoglycerate mutase (EC 5.4.2.12), encoded by WP_033889849.1 or WP_033890897.1 or WP_051917390.1.
- D-Glucose 6-phosphate + H2O -> D-Glucose + Phosphate in the cytosol. Glucose-6-phosphate phosphatase (EC 3.1.3.9), encoded by WP_033891866.1.
- ATP + D-Glucose -> ADP + D-Glucose 6-phosphate + H+ in the cytosol. Hexokinase (D-glucose:ATP) (EC 2.7.1.2), encoded by WP_033890046.1 or WP_033891999.1 or WP_051917276.1.
- Glycogen -> Branching glycogen in the cytosol. 1,4-alpha-glucan branching enzyme (glycogen -> bglycogen) (EC 2.4.1.18), encoded by WP_033890368.1.
- Branching glycogen + Phosphate -> D-Glucose 1-phosphate in the cytosol. Glycogen phosphorylase (EC 2.4.1.1), encoded by WP_033891451.1.
- ATP + D-Glucose 1-phosphate + H+ -> ADPglucose + Diphosphate in the cytosol. Glucose-1-phosphate adenylyltransferase (EC 2.7.7.27), encoded by WP_033890983.1.
- ADPglucose -> ADP + Glycogen + H+ in the cytosol. Glycogen synthase (ADPGlc) (EC 2.4.1.21), no gene assigned.
- Glycogen + Phosphate -> D-Glucose 1-phosphate in the cytosol. Glycogen phosphorylase, encoded by WP_033890368.1 or WP_033891451.1.
- Branching glycogen -> Glycogen in the cytosol. Glycogen debranching enzyme (bglycogen -> glycogen) (EC 2.4.1.18), encoded by WP_033890385.1.

Genes: WP_033889610.1, WP_033890350.1, WP_033891414.1, WP_033891866.1, WP_033890062.1, WP_033890368.1, WP_033891451.1, WP_033890385.1, WP_033890983.1, WP_033890046.1, WP_033891999.1, WP_051917276.1, WP_033890023.1, WP_033890867.1, WP_033891535.1, WP_033889849.1, WP_033890897.1, WP_051917390.1, WP_033890379.1, WP_033890869.1

Subsystem: Glycolysis / Gluconeogenesis